Inositol phosphate metabolism in unclassified Fusobacterium (metagenomic species pangenome msp_0580)
Subsystem of Gut microbiome atlas model msp_0580, a genome-scale metabolic model of unclassified Fusobacterium (metagenomic species pangenome msp_0580). It holds 3 reactions.
The model file names no subsystems; reactions are grouped by the subsystem or pathway that their identifiers have in BiGG, VMH, KEGG or MetaCyc, so a group may be only a fragment of its pathway.

- H2O + Inositol 1-phosphate -> Phosphate + H+ + L-Inositol in the cytosol. myo-Inositol 1-phosphate phosphahydrolase (EC 3.1.3.25), no gene assigned.
- H2O + Inositol 4-phosphate -> Phosphate + H+ + L-Inositol in the cytosol. myo-Inositol 4-phosphate phosphahydrolase (EC 3.1.3.25), no gene assigned.
- H2O + Phytate -> Phosphate + H+ + Inositol 1,2,4,5,6-pentakisphosphate in the cytosol. myo-Inositol-hexakisphosphate 3-phosphohydrolase (EC 3.1.3.8, 3.1.3.62), no gene assigned.